One subsystem of EMBL GEMs Mycoplasma crocodyli MP145, a genome-scale metabolic model of Mycoplasma crocodyli MP145: 4 reactions.
The model file names no subsystems; reactions are grouped by the subsystem or pathway that their identifiers have in BiGG, VMH, KEGG or MetaCyc, so a group may be only a fragment of its pathway.

1. Ferroxidase, EC 1.16.3.1
   4 Fe2+ + 4 H+ + O2 → 4 Fe3+ + 2 H2O  (periplasm)

2. Hydrogen sulfide oxidation
   Hydrogen sulfide + 2 O2 → 2 H+ + Sulfate  (cytosol)

3. Ammonia reversible transport (periplasm)
   Ammonium [periplasm] ⇌ Ammonium [cytosol]
   Genes: none (spontaneous)

4. O2 transport via diffusion (periplasm)
   O2 [periplasm] ⇌ O2 [cytosol]
   Genes: none (spontaneous)

Subsystem: Inorganic Ion Transport and Metabolism